Organism: Trochodendron aralioides
Source: MapMan bin assignment (PLAZA 5.0)

Genes assigned to this bin (3):
- TAR625G1122
- TAR629G2161
- TAR636G1764

MapMan bin: RNA processing > messenger ribonucleoparticle (mRNP) export > TREX/THO mRNP trafficking complex > regulatory mRNA export factor (ZC11A)
Identifier: 16.10.1.6
Parent bin: RNA processing > messenger ribonucleoparticle (mRNP) export > TREX/THO mRNP trafficking complex
